L-arabinose degradation via L-ribulose in Saccharobesus litoralis

Class: Carbohydrate degradation. Proteins placed by automatic annotation (unreviewed entries).

Sub-pathway: D-xylulose 5-phosphate from L-arabinose (bacterial route)
Step 1 of 3: L-arabinose isomerase (EC 5.3.1.4). Genes: araA (C2869_07535, A0A2S0VQ38), araA (C2869_21730, A0A2S0VY58)
  beta-L-arabinopyranose = L-ribulose [RHEA:14821]
Step 2 of 3: ribulokinase (EC 2.7.1.16). Genes: C2869_07525 (A0A2S0VQC5)
  L-ribulose + ATP = L-ribulose 5-phosphate + ADP + H(+) [RHEA:22072]
Step 2 of 3: ribulokinase (EC 2.7.1.16). Genes: araB (C2869_21740, A0A2S0VYJ0)
  L-ribulose + ATP = L-ribulose 5-phosphate + ADP + H(+) [RHEA:22072]
  D-ribulose + ATP = D-ribulose 5-phosphate + ADP + H(+) [RHEA:17601]
